Organism: Legionella lansingensis. Proteins placed by automatic annotation (unreviewed entries).

Sub-pathway: lipid IV(A) from (3R)-3-hydroxytetradecanoyl-[acyl-carrier-protein] and UDP-N-acetyl-alpha-D-glucosamine
Step 1 of 6: acyl-[acyl-carrier-protein]--UDP-N-acetylglucosamine O-acyltransferase (EC 2.3.1.129). Genes: lpxA (Llan_0609, A0A0W0VU59)
  a (3R)-hydroxyacyl-[ACP] + UDP-N-acetyl-alpha-D-glucosamine = a UDP-3-O-[(3R)-3-hydroxyacyl]-N-acetyl-alpha-D-glucosamine + holo-[ACP] [RHEA:67812]
Step 2 of 6: UDP-3-O-acyl-N-acetylglucosamine deacetylase (EC 3.5.1.108). Genes: lpxC (Llan_1448, A0A0W0VQY5)
  a UDP-3-O-[(3R)-3-hydroxyacyl]-N-acetyl-alpha-D-glucosamine + H2O = a UDP-3-O-[(3R)-3-hydroxyacyl]-alpha-D-glucosamine + acetate [RHEA:67816]
Step 4 of 6: UDP-2,3-diacylglucosamine diphosphatase (EC 3.6.1.54). Genes: lpxH (Llan_0925, A0A0W0VSR9)
  UDP-2-N,3-O-bis[(3R)-3-hydroxytetradecanoyl]-alpha-D-glucosamine + H2O = 2-N,3-O-bis[(3R)-3-hydroxytetradecanoyl]-alpha-D-glucosaminyl 1-phosphate + UMP + 2 H(+) [RHEA:25213]
Step 6 of 6: tetraacyldisaccharide 4'-kinase (EC 2.7.1.130). Genes: lpxK_1 (Llan_0024, A0A0W0W1I3)
  a lipid A disaccharide + ATP = a lipid IVA + ADP + H(+) [RHEA:67840]

Pathway: lipid IV(A) biosynthesis (glycolipid biosynthesis) in Legionella lansingensis.
